MapMan bin: Amino acid metabolism > biosynthesis > glutamate family
Species: Aegilops tauschii
Database: MapMan bin assignment (PLAZA 5.0)
Identifier: 4.1.1
Parent bin: Amino acid metabolism > biosynthesis
Child terms with annotated genes: Amino acid metabolism > biosynthesis > glutamate family > glutamate-derived amino acids (25); Amino acid metabolism > biosynthesis > glutamate family > histidine (8); Amino acid metabolism > biosynthesis > glutamate family > arginine and ornithine transporter (1)

Amino acid metabolism > biosynthesis > glutamate family > glutamate-derived amino acids (25):
AET2Gv20918100 AET5Gv20876200 AET5Gv20397400 AET7Gv20592600 AET4Gv20584800 AET6Gv20649400 AET6Gv20674900 AET3Gv20658700 AET3Gv20508200 AET3Gv20048400 AET4Gv20167600 AET3Gv21114300 AET2Gv20392700 AET6Gv20689900 AET1Gv20598500 AET4Gv20522000 AET3Gv21210700 AET1Gv20183500 AET4Gv20108500 AET2Gv20716600 AET2Gv20715900 AET5Gv21127400 AET4Gv20486000 AET3Gv20817600 AET1Gv20675900

Amino acid metabolism > biosynthesis > glutamate family > histidine (8):
AET2Gv20662900, AET3Gv20677700, AET2Gv21013400, AET4Gv20557800, AET3Gv20408300, AET3Gv20426900, AET6Gv20696300, AET4Gv20778000

Amino acid metabolism > biosynthesis > glutamate family > arginine and ornithine transporter (1):
AET4Gv20736700
